Organism: Cecembia lonarensis LW9. Proteins placed by automatic annotation (unreviewed entries).

Sub-pathway: sn-glycerol 3-phosphate from glycerol
Step 1 of 1: glycerol kinase (EC 2.7.1.30). Genes: glpK (B879_03568, K1L6V7)
  glycerol + ATP = sn-glycerol 3-phosphate + ADP + H(+) [RHEA:21644]

Pathway: glycerol degradation via glycerol kinase pathway (polyol metabolism) in Cecembia lonarensis LW9.
